EMBL GEMs Algiphilus aromaticivorans DG1253: Butanoate metabolism
Organism: Algiphilus aromaticivorans DG1253
3 reactions and 2 genes.
The model file names no subsystems; reactions are grouped by the subsystem or pathway that their identifiers have in BiGG, VMH, KEGG or MetaCyc, so a group may be only a fragment of its pathway.

reaction | equation | compartment | EC | gene rule | PMID
Acetoin dehydrogenase | NAD+ + R Acetoin -> H+ + NADH + Diacetyl | cytosol | 1.1.1.303 | WP_043769889.1 | -
Acetoin dehydrogenase | NADP+ + R Acetoin -> H+ + NADPH + Diacetyl | cytosol | - | WP_043769889.1 | -
HCO3 equilibration reaction | CO2 + H2O <-> H+ + Bicarbonate | cytosol | 4.2.1.1 | WP_043770350.1 (can also be spontaneous) | -